Bostr.30275s0255 targets
Boechera stricta, PlantRegMap

Method: promoter motif matches that lie in conserved elements or pass the FunTFBS conservation filter

Targets with a functional binding site (FunTFBS) (56):
Bostr.15697s0096, Bostr.23794s0269, Bostr.23794s0270, Bostr.23794s0326, Bostr.21132s0015, Bostr.26527s0280, Bostr.26833s0767, Bostr.10273s0358, Bostr.19424s0321, Bostr.30275s0101, Bostr.15697s0455, Bostr.10273s0120, Bostr.2983s0019, Bostr.26959s0157, Bostr.13129s0234, Bostr.2570s0057, Bostr.25993s0553, Bostr.6864s0174, Bostr.7867s0805, Bostr.2128s0073, Bostr.16335s0015, Bostr.7867s1419, Bostr.25542s0091, Bostr.30275s0453, Bostr.10199s0111,
Bostr.13129s0073, Bostr.26833s0143, Bostr.0124s0040, Bostr.0568s0075, Bostr.25219s0303, Bostr.7867s0226, Bostr.25993s0306, Bostr.1460s0013, Bostr.7867s1193, Bostr.12659s0087, Bostr.6864s0216, Bostr.11793s0021, Bostr.20129s0464, Bostr.26833s0766, Bostr.23794s0156, Bostr.19424s0884, Bostr.11711s0002, Bostr.12659s0086, Bostr.25542s0175, Bostr.19424s0866, Bostr.15697s0454, Bostr.3148s0234, Bostr.13671s0058, Bostr.30275s0207, Bostr.7867s1535,
Bostr.22252s0190, Bostr.26833s0144, Bostr.22252s0350, Bostr.30275s0408, Bostr.2128s0154, Bostr.13158s0073

Targets with a motif in a conserved element (209):
Bostr.0124s0084, Bostr.0556s0248, Bostr.0556s0626, Bostr.0556s0715, Bostr.0568s0019, Bostr.0568s0020, Bostr.0568s0136, Bostr.0568s0145, Bostr.0568s0166, Bostr.0568s0192, Bostr.0568s0266, Bostr.0568s0275, Bostr.0568s0322, Bostr.0568s0406, Bostr.0568s0407, Bostr.0568s0520, Bostr.0568s0525, Bostr.0597s0061, Bostr.0597s0154, Bostr.0597s0155, Bostr.0697s0010, Bostr.0697s0129, Bostr.10040s0011, Bostr.10040s0270, Bostr.10199s0026,
Bostr.10273s0012, Bostr.10273s0149, Bostr.10273s0234, Bostr.10273s0428, Bostr.10273s0435, Bostr.10273s0436, Bostr.10273s0468, Bostr.12645s0005, Bostr.12659s0042, Bostr.12659s0092, Bostr.12659s0207, Bostr.12659s0220, Bostr.12659s0422, Bostr.13129s0154, Bostr.13129s0268, Bostr.13158s0032, Bostr.13158s0089, Bostr.13158s0191, Bostr.13158s0324, Bostr.13158s0341, Bostr.13208s0041, Bostr.13208s0042, Bostr.13671s0234, Bostr.14419s0016, Bostr.14547s0011,
Bostr.14547s0012, Bostr.14547s0013, Bostr.1460s0163, Bostr.1460s0171, Bostr.1460s0176, Bostr.15654s0001, Bostr.15654s0021, Bostr.15654s0022, Bostr.15654s0041, Bostr.15697s0011, Bostr.15697s0013, Bostr.15697s0047, Bostr.15697s0048, Bostr.15697s0262, Bostr.15774s0038, Bostr.15774s0148, Bostr.15774s0346, Bostr.18351s0284, Bostr.18473s0097, Bostr.18473s0267, Bostr.18473s0280, Bostr.19424s0123, Bostr.19424s0288, Bostr.19424s0556, Bostr.19424s0579,
Bostr.19424s0832, Bostr.19424s0912, Bostr.19424s1072, Bostr.19424s1109, Bostr.19424s1124, Bostr.20129s0018, Bostr.20129s0059, Bostr.20129s0060, Bostr.20129s0177, Bostr.20129s0178, Bostr.20129s0201, Bostr.20129s0372, Bostr.20505s0056, Bostr.20505s0098, Bostr.20505s0187, Bostr.20903s0038, Bostr.20903s0041, Bostr.20903s0063, Bostr.20903s0173, Bostr.20903s0174, Bostr.20910s0015, Bostr.20968s0003, Bostr.2128s0141, Bostr.22252s0037, Bostr.22252s0074,
Bostr.22252s0206, Bostr.23794s0180, Bostr.23794s0397, Bostr.23794s0403, Bostr.23794s0469, Bostr.23794s0537, Bostr.23794s0621, Bostr.23794s0647, Bostr.23794s0653, Bostr.24513s0172, Bostr.25219s0116, Bostr.25219s0209, Bostr.25219s0210, Bostr.25219s0346, Bostr.25219s0410, Bostr.25219s0518, Bostr.25463s0108, Bostr.25463s0233, Bostr.25463s0262, Bostr.25463s0321, Bostr.25542s0018, Bostr.25993s0181, Bostr.25993s0461, Bostr.25993s0508, Bostr.2618s0020,
Bostr.2618s0054, Bostr.26527s0082, Bostr.26527s0141, Bostr.26527s0293, Bostr.26527s0386, Bostr.26527s0390, Bostr.26833s0235, Bostr.26833s0560, Bostr.26833s0598, Bostr.26833s0719, Bostr.26833s0953, Bostr.26959s0136, Bostr.26959s0177, Bostr.27991s0040, Bostr.27991s0082, Bostr.27991s0199, Bostr.28625s0113, Bostr.28625s0190, Bostr.28625s0191, Bostr.28625s0245, Bostr.28625s0314, Bostr.2902s0059, Bostr.2902s0074, Bostr.2902s0262, Bostr.2902s0295,
Bostr.2902s0314, Bostr.2902s0341, Bostr.29223s0109, Bostr.29223s0126, Bostr.29827s0235, Bostr.2983s0020, Bostr.2983s0033, Bostr.2983s0038, Bostr.30275s0085, Bostr.30275s0152, Bostr.30275s0214, Bostr.30275s0215, Bostr.30275s0223, Bostr.30275s0366, Bostr.30275s0373, Bostr.30275s0449, Bostr.3053s0019, Bostr.3288s0097, Bostr.3359s0070, Bostr.3359s0083, Bostr.3640s0109, Bostr.3877s0049, Bostr.5325s0068, Bostr.6251s0022, Bostr.6251s0066,
Bostr.6251s0088, Bostr.6251s0125, Bostr.6251s0126, Bostr.6251s0169, Bostr.6864s0023, Bostr.6864s0035, Bostr.6864s0261, Bostr.7128s0145, Bostr.7128s0146, Bostr.7128s0231, Bostr.7128s0289, Bostr.7128s0332, Bostr.7128s0333, Bostr.7128s0552, Bostr.7128s0567, Bostr.7128s0568, Bostr.7128s0660, Bostr.7867s0083, Bostr.7867s0084, Bostr.7867s0335, Bostr.7867s0460, Bostr.7867s0761, Bostr.7867s0793, Bostr.7867s0794, Bostr.7867s0859,
Bostr.7867s0967, Bostr.7867s1144, Bostr.7867s1236, Bostr.7867s1298, Bostr.7867s1526, Bostr.7867s1529, Bostr.7903s0167, Bostr.8819s0055, Bostr.8819s0062
